MapMan bin: Cell division > DNA replication > elongation > DNA-tracking platform > PCNA sliding clamp loader complex > component RFC2
Species: Manihot esculenta
Database: MapMan bin assignment (MapMan store resource 540)
Identifier: 13.1.3.4.2.2
Parent bin: Cell division > DNA replication > elongation > DNA-tracking platform > PCNA sliding clamp loader complex

Genes assigned to this bin (1):
- manes.02g025700
